Citric Acid Cycle in Desulfacinum infernum DSM 9756
Subsystem of EMBL GEMs Desulfacinum infernum DSM 9756, a genome-scale metabolic model of Desulfacinum infernum DSM 9756. It holds 13 reactions and 20 genes.
The model file names no subsystems; reactions are grouped by the subsystem or pathway that their identifiers have in BiGG, VMH, KEGG or MetaCyc, so a group may be only a fragment of its pathway.

- Fumarate + Menaquinol 8 => Menaquinone 8 + Succinate in the cytosol. Fumarate reductase, encoded by WP_073036600.1 and WP_073036602.1 and WP_073039949.1 and WP_073039951.1.
- ATP + CoA + Succinate <=> ADP + Phosphate + Succinyl-CoA in the cytosol. Succinyl-CoA synthetase (ADP-forming) (EC 6.2.1.5), encoded by WP_073037479.1 and WP_073037481.1.
- 2-Demethylmenaquinol 8 + Fumarate => 2-Demethylmenaquinone 8 + Succinate in the cytosol. Fumarate reductase (EC 1.3.99.1), encoded by WP_073036600.1 and WP_073036602.1 and WP_073039949.1 and WP_073039951.1.
- Fumarate + H2O <=> L-Malate in the cytosol. Fumarase (EC 4.2.1.2), encoded by WP_073036286.1 or (WP_073036597.1 and WP_073036598.1).
- L-Malate + NAD+ <=> H+ + NADH + Oxaloacetate in the cytosol. Malate dehydrogenase (EC 1.1.1.37), encoded by WP_073036145.1 or WP_084076242.1.
- Acetyl-CoA + H2O + Oxaloacetate => Citrate + CoA + H+ in the cytosol. Citrate synthase (EC 2.3.3.3), encoded by WP_073039145.1 or WP_084075988.1.
- Citrate <=> Isocitrate in the cytosol. Aconitase (EC 4.2.1.3), encoded by WP_073036524.1.
- Cis-Aconitate + H2O <=> Isocitrate in the cytosol. Aconitase (half-reaction B, Isocitrate hydro-lyase) (EC 4.2.1.3), encoded by WP_073036524.1.
- Isocitrate + NADP+ <=> 2-Oxoglutarate + CO2 + NADPH in the cytosol. Isocitrate dehydrogenase (NADP) (EC 1.1.1.42), encoded by WP_073036526.1.
- 2-Oxoglutarate + CoA + NAD+ => CO2 + NADH + Succinyl-CoA in the cytosol. 2-Oxogluterate dehydrogenase (EC 2.3.1.61), encoded by WP_073038431.1 and WP_073038433.1 and WP_084076297.1.
- 2-Oxoglutarate + CoA + Ferredoxin (oxidized form 4:2) => CO2 + H+ + Succinyl-CoA + Ferredoxin (reduced form 4:2) in the cytosol. Ferredoxin oxidoreductase, encoded by WP_073039713.1 and WP_073039715.1.
- Citrate <=> Cis-Aconitate + H2O in the cytosol. Aconitase (half-reaction A, Citrate hydro-lyase) (EC 4.2.1.3), encoded by WP_073036524.1.
- FADH2 + Fumarate => FAD + Succinate in the cytosol. Succinate dehydrogenase (EC 1.3.5.1), encoded by WP_073036600.1 and WP_073036602.1 and WP_073039949.1 and WP_073039951.1.

Genes: WP_073036524.1, WP_073038431.1, WP_073038433.1, WP_084076297.1, WP_073039145.1, WP_084075988.1, WP_073036600.1, WP_073036602.1, WP_073039949.1, WP_073039951.1, WP_073036286.1, WP_073036597.1, WP_073036598.1, WP_073036526.1, WP_073036145.1, WP_084076242.1, WP_073039713.1, WP_073039715.1, WP_073037479.1, WP_073037481.1